Pathway: Mismatch repair - Polaribacter cellanae
KEGG pathway pcea03430
Organism: Polaribacter cellanae (Prokaryotes > Bacteria > Bacteroidota > Polaribacter)
The steps and any description are KEGG's general ones. This genome's genes are matched to them by orthology.
Only part of this genome's gene assignments is listed here.
Class: Genetic Information Processing > Replication and repair

[Genes]
* ligA (J3359_17065): NAD-dependent DNA ligase LigA [K01972; EC 6.5.1.2]
* dnaE (J3359_14670): DNA polymerase III subunit alpha [K02337; EC 2.7.7.7]
* dnaN (J3359_17815): DNA polymerase III subunit beta [K02338; EC 2.7.7.7]
* holA (J3359_01450): DNA polymerase III subunit delta [K02340; EC 2.7.7.7]
* J3359_08805: DNA polymerase III subunit delta' [K02341; EC 2.7.7.7]
* J3359_03810: ribonuclease H-like domain-containing protein [K02342; EC 2.7.7.7]
* J3359_13935: GIY-YIG nuclease family protein [K02342; EC 2.7.7.7]
* J3359_16140: 3'-5' exonuclease [K02342; EC 2.7.7.7]
* dnaX (J3359_04620): DNA polymerase III subunit gamma\/tau [K02343; EC 2.7.7.7]
* mutS (J3359_10750): DNA mismatch repair protein MutS [K03555]
* mutL (J3359_04090): DNA mismatch repair protein MutL [K03572]
* J3359_04280: DNA mismatch repair protein [K03573]
* J3359_02700: UvrD-helicase domain-containing protein [K03657; EC 5.6.2.4]
* J3359_03315: DNA adenine methylase [K06223; EC 2.1.1.72]
* J3359_09395: DNA adenine methylase [K06223; EC 2.1.1.72]
* J3359_09605: DNA adenine methylase [K06223; EC 2.1.1.72]
* recJ (J3359_07285): single-stranded-DNA-specific exonuclease [K07462; EC 3.1.-.-]
